Protein export - Streptomyces roseicoloratus
KEGG pathway sroc03060
Organism: Streptomyces roseicoloratus (Prokaryotes > Bacteria > Actinomycetota > Streptomyces)
The steps and any description are KEGG's general ones. This genome's genes are matched to them by orthology.
Class: Genetic Information Processing > Folding, sorting and degradation

Genes
- secY (RGF97_12500): preprotein translocase subunit SecY [K03076]
- secE (RGF97_12815): preprotein translocase subunit SecE [K03073]
- secG (RGF97_26435): preprotein translocase subunit SecG [K03075]
- yajC (RGF97_28485): preprotein translocase subunit YajC [K03210]
- yidC (RGF97_16280): membrane protein insertase YidC [K03217]
- RGF97_21300: YidC/Oxa1 family membrane protein insertase [K03217]
- secA (RGF97_20595): preprotein translocase subunit SecA [K03070; EC 7.4.2.8]
- ffh (RGF97_08270): signal recognition particle protein [K03106; EC 3.6.5.4]
- ffs (RGF97_15400): signal recognition particle sRNA small type [K01983]
- ftsY (RGF97_08300): signal recognition particle-docking protein FtsY [K03110]
- RGF97_25335: ArsA-related P-loop ATPase [K01551; EC 7.3.2.7, 7.3.-.-]
- RGF97_17115: twin-arginine translocase TatA/TatE family subunit [K03116]
- tatA (RGF97_27890): Sec-independent protein translocase subunit TatA [K03116]
- RGF97_10510: sec-independent translocase [K03117]
- lepB (RGF97_08210): signal peptidase I [K03100; EC 3.4.21.89]
- lepB (RGF97_08215): signal peptidase I [K03100; EC 3.4.21.89]
- lepB (RGF97_08220): signal peptidase I [K03100; EC 3.4.21.89]
- lepB (RGF97_08225): signal peptidase I [K03100; EC 3.4.21.89]
- lepB (RGF97_20490): signal peptidase I [K03100; EC 3.4.21.89]
- lspA (RGF97_25650): signal peptidase II [K03101; EC 3.4.23.36]
